Inorganic Ion Transport and Metabolism in Mycoplasma collis ATCC 35278
Subsystem of EMBL GEMs Mycoplasma collis ATCC 35278, a genome-scale metabolic model of Mycoplasma collis ATCC 35278. It holds 4 reactions and 2 genes.
The model file names no subsystems; reactions are grouped by the subsystem or pathway that their identifiers have in BiGG, VMH, KEGG or MetaCyc, so a group may be only a fragment of its pathway.

1. Iron (II) transport via ABC system (periplasm) (FE2abcpp)
   ATP [cytosol] + H2O [cytosol] + Fe2+ [periplasm] → ADP [cytosol] + Fe2+ [cytosol] + H+ [cytosol] + Phosphate [cytosol]
   Genes: WP_033161272.1

2. Magnesium (Mg+2) ABC transporter (ubtake, periplasm) (MG2uabcpp), EC 3.6.3.2
   ATP [cytosol] + H2O [cytosol] + Magnesium [periplasm] → ADP [cytosol] + H+ [cytosol] + Magnesium [cytosol] + Phosphate [cytosol]
   Genes: WP_051619116.1

3. Ammonia reversible transport (periplasm) (NH4tpp)
   Ammonium [periplasm] ⇌ Ammonium [cytosol]
   Genes: none (spontaneous)

4. Phosphate reversible transport via symport (periplasm) (PIt2rpp)
   H+ [periplasm] + Phosphate [periplasm] ⇌ H+ [cytosol] + Phosphate [cytosol]

Genes: WP_033161272.1, WP_051619116.1